Ribosome - Candidatus Profftia tarda
KEGG pathway ptf03010
Organism: Candidatus Profftia tarda (Prokaryotes > Bacteria > Enterobacteria > Profftia)
Derived from the reference map by orthology, which does not show that the pathway is active here.
Only part of this genome's gene assignments is listed here.
Class: Genetic Information Processing > Translation

[Genes]
rplA (PROFFT_A_00920): large subunit ribosomal protein L1 [K02863]
rplJ (PROFFT_A_00930): large subunit ribosomal protein L10 [K02864]
rplK (PROFFT_A_00910): large subunit ribosomal protein L11 [K02867]
rplM (PROFFT_A_05610): large subunit ribosomal protein L13 [K02871]
rplN (PROFFT_A_04620): large subunit ribosomal protein L14 [K02874]
rplO (PROFFT_A_04530): large subunit ribosomal protein L15 [K02876]
rplP (PROFFT_A_04650): large subunit ribosomal protein L16 [K02878]
rplQ (PROFFT_A_04470): large subunit ribosomal protein L17 [K02879]
rplR (PROFFT_A_04560): large subunit ribosomal protein L18 [K02881]
rplS (PROFFT_A_00500): large subunit ribosomal protein L19 [K02884]
rplB (PROFFT_A_04690): large subunit ribosomal protein L2 [K02886]
rplT (PROFFT_A_03350): large subunit ribosomal protein L20 [K02887]
rplU (PROFFT_A_06350): large subunit ribosomal protein L21 [K02888]
rplV (PROFFT_A_04670): large subunit ribosomal protein L22 [K02890]
rplW (PROFFT_A_04700): large subunit ribosomal protein L23 [K02892]
rplX (PROFFT_A_04610): large subunit ribosomal protein L24 [K02895]
rplY (PROFFT_A_05450): large subunit ribosomal protein L25 [K02897]
rpmA (PROFFT_A_06340): large subunit ribosomal protein L27 [K02899]
rpmB (PROFFT_A_03180): large subunit ribosomal protein L28 [K02902]
rpmC (PROFFT_A_04640): large subunit ribosomal protein L29 [K02904]
rplC (PROFFT_A_04720): large subunit ribosomal protein L3 [K02906]
rpmD (PROFFT_A_04540): large subunit ribosomal protein L30 [K02907]
rpmE (PROFFT_A_04290): large subunit ribosomal protein L31 [K02909]
rpmF (PROFFT_A_05260): large subunit ribosomal protein L32 [K02911]
rpmG (PROFFT_A_02790): large subunit ribosomal protein L33 [K02913]
rpmH (PROFFT_A_02320): large subunit ribosomal protein L34 [K02914]
rpmI (PROFFT_A_03360): large subunit ribosomal protein L35 [K02916]
rpmJ (PROFFT_A_04511): large subunit ribosomal protein L36 [K02919]
rplD (PROFFT_A_04710): large subunit ribosomal protein L4 [K02926]
rplE (PROFFT_A_04600): large subunit ribosomal protein L5 [K02931]
rplF (PROFFT_A_04570): large subunit ribosomal protein L6 [K02933]
rplL (PROFFT_A_00940): large subunit ribosomal protein L7/L12 [K02935]
rplI (PROFFT_A_01470): large subunit ribosomal protein L9 [K02939]
rpsA (PROFFT_A_02550): small subunit ribosomal protein S1 [K02945]
rpsJ (PROFFT_A_04730): small subunit ribosomal protein S10 [K02946]
rpsK (PROFFT_A_04500): small subunit ribosomal protein S11 [K02948]
rpsL (PROFFT_A_04070): small subunit ribosomal protein S12 [K02950]
rpsM (PROFFT_A_04510): small subunit ribosomal protein S13 [K02952]
rpsN (PROFFT_A_04590): small subunit ribosomal protein S14 [K02954]
rpsO (PROFFT_A_03500): small subunit ribosomal protein S15 [K02956]
rpsP (PROFFT_A_00530): small subunit ribosomal protein S16 [K02959]
rpsQ (PROFFT_A_04630): small subunit ribosomal protein S17 [K02961]
rpsR (PROFFT_A_01460): small subunit ribosomal protein S18 [K02963]
rpsS (PROFFT_A_04680): small subunit ribosomal protein S19 [K02965]
rpsB (PROFFT_A_03770): small subunit ribosomal protein S2 [K02967]
rpsT (PROFFT_A_06750): small subunit ribosomal protein S20 [K02968]
rpsU (PROFFT_A_03990): small subunit ribosomal protein S21 [K02970]
rpsC (PROFFT_A_04660): small subunit ribosomal protein S3 [K02982]
rpsD (PROFFT_A_04490): small subunit ribosomal protein S4 [K02986]
rpsE (PROFFT_A_04550): small subunit ribosomal protein S5 [K02988]
rpsF (PROFFT_A_01450): small subunit ribosomal protein S6 [K02990]
rpsG (PROFFT_A_04080): small subunit ribosomal protein S7 [K02992]
rpsH (PROFFT_A_04580): small subunit ribosomal protein S8 [K02994]
rpsI (PROFFT_A_05620): small subunit ribosomal protein S9 [K02996]
